Phosphatidylglycerol biosynthesis in Vreelandella subterranea

Class: Phospholipid metabolism. Proteins placed by automatic annotation (unreviewed entries).

Sub-pathway: phosphatidylglycerol from CDP-diacylglycerol
Step 2 of 2: phosphatidylglycerophosphatase (EC 3.1.3.27). Genes: SAMN04487958_102406 (A0A1H9RK58), SAMN04487958_10423 (A0A1H9SUY8)
  a 1,2-diacyl-sn-glycero-3-phospho-(1'-sn-glycero-3'-phosphate) + H2O = a 1,2-diacyl-sn-glycero-3-phospho-(1'-sn-glycerol) + phosphate [RHEA:33751]
